Thiamine diphosphate biosynthesis in Flavobacterium oncorhynchi

Class: Cofactor biosynthesis. Proteins placed by automatic annotation (unreviewed entries).

Sub-pathway: thiamine phosphate from 4-amino-2-methyl-5-diphosphomethylpyrimidine and 4-methyl-5-(2-phosphoethyl)-thiazole
Step 1 of 1: thiamine phosphate synthase (EC 2.5.1.3). Genes: thiE (B0A75_02325, A0A226I885)
  2-[(2R,5Z)-2-carboxy-4-methylthiazol-5(2H)-ylidene]ethyl phosphate + 4-amino-2-methyl-5-(diphosphooxymethyl)pyrimidine + 2 H(+) = thiamine phosphate + CO2 + diphosphate [RHEA:47844]
  4-methyl-5-(2-phosphooxyethyl)-thiazole + 4-amino-2-methyl-5-(diphosphooxymethyl)pyrimidine + H(+) = thiamine phosphate + diphosphate [RHEA:22328]
  2-(2-carboxy-4-methylthiazol-5-yl)ethyl phosphate + 4-amino-2-methyl-5-(diphosphooxymethyl)pyrimidine + 2 H(+) = thiamine phosphate + CO2 + diphosphate [RHEA:47848]

Sub-pathway: thiamine diphosphate from thiamine phosphate
Step 1 of 1: thiamine-phosphate kinase (EC 2.7.4.16). Genes: thiL (B0A75_05735, A0A226I404)
  thiamine phosphate + ATP = thiamine diphosphate + ADP [RHEA:15913]

Not placed at a step:
Member: phosphomethylpyrimidine synthase (EC 4.1.99.17). Genes: thiC (B0A75_02340, A0A226IA59)
  5-amino-1-(5-phospho-beta-D-ribosyl)imidazole + S-adenosyl-L-methionine = 4-amino-2-methyl-5-(phosphooxymethyl)pyrimidine + CO + 5'-deoxyadenosine + formate + L-methionine + 3 H(+) [RHEA:24840]
Member: thiazole synthase (EC 2.8.1.10). Genes: thiG (B0A75_02320, A0A226IA42)
  [ThiS sulfur-carrier protein]-C-terminal-Gly-aminoethanethioate + 2-iminoacetate + 1-deoxy-D-xylulose 5-phosphate = [ThiS sulfur-carrier protein]-C-terminal Gly-Gly + 2-[(2R,5Z)-2-carboxy-4-methylthiazol-5(2H)-ylidene]ethyl phosphate + 2 H2O + H(+) [RHEA:26297]
